L-threonine biosynthesis in Sphaerochaeta globosa str. Buddy

Class: Amino-acid biosynthesis. Proteins placed by automatic annotation (unreviewed entries).

Sub-pathway: L-threonine from L-aspartate
Step 1 of 5: aspartate kinase (EC 2.7.2.4). Genes: SpiBuddy_0848 (F0RV24)
  L-aspartate + ATP = 4-phospho-L-aspartate + ADP [RHEA:23776]
Step 1 of 5: aspartate kinase (EC 2.7.2.4); homoserine dehydrogenase (EC 1.1.1.3). Genes: SpiBuddy_1711 (F0RZI4)
  L-aspartate + ATP = 4-phospho-L-aspartate + ADP [RHEA:23776]
  L-homoserine + NAD(+) = L-aspartate 4-semialdehyde + NADH + H(+) [RHEA:15757]
  L-homoserine + NADP(+) = L-aspartate 4-semialdehyde + NADPH + H(+) [RHEA:15761]
Step 2 of 5: aspartate-semialdehyde dehydrogenase (EC 1.2.1.11). Genes: asd (SpiBuddy_1112, F0RVE5)
  L-aspartate 4-semialdehyde + phosphate + NADP(+) = 4-phospho-L-aspartate + NADPH + H(+) [RHEA:24284]
Step 5 of 5: threonine synthase (EC 4.2.3.1). Genes: SpiBuddy_1710 (F0RZI3)
  O-phospho-L-homoserine + H2O = L-threonine + phosphate [RHEA:10840]
